7,8-dihydroneopterin triphosphate biosynthesis in Pseudosporangium ferrugineum

Class: Cofactor biosynthesis. Proteins placed by automatic annotation (unreviewed entries).

Sub-pathway: 7,8-dihydroneopterin triphosphate from GTP
Step 1 of 1: GTP cyclohydrolase I (EC 3.5.4.16). Genes: CLV70_107218 (A0A2T0S6K0)
  GTP + H2O = 7,8-dihydroneopterin 3'-triphosphate + formate + H(+) [RHEA:17473]
